AGORA2 Escherichia coli FDAARGOS 170, a genome-scale metabolic model of Escherichia coli FDAARGOS 170: subsystems with one or two reactions

Carbon fixation pathways in prokaryotes
- 3-hydroxypropanoyl-CoA(4-) ⇌ H2O + acryloyl-CoA(4-) in the cytosol. 3-Hydroxypropionyl-CoA hydro-lyase, encoded by Escherichia_coli_FDAARGOS_170__.RAST.CDS.287 or Escherichia_coli_FDAARGOS_170__.RAST.CDS.1934.

Benzoate degradation
- CoA + 3-Oxoadipyl-CoA → Acetyl-CoA + Succinyl-CoA in the cytosol. 3-oxoadipyl-CoA thiolase (EC 2.3.1.174), no gene assigned.

Aminobenzoate degradation
- 4-nitrophenyl phosphate(2-) + H2O → H+ + phosphate + 4-Hydroxynitrobenzene, p-Nitrophenol in the cytosol. 4-Nitrophenyl phosphate phosphohydrolase (EC 3.1.3.1, 3.1.3.2, 3.1.3.41), encoded by Escherichia_coli_FDAARGOS_170__.RAST.CDS.4183.
- Benzamide + H2O → benzoate + Ammonium in the cytosol. Acylamide aminohydrolase (EC 3.5.1.4), encoded by Escherichia_coli_FDAARGOS_170__.RAST.CDS.4291.

Transport, extracellular
- Benzamide [extracellular space] ⇌ Benzamide [periplasm]. Benzamide diffusion extracellular to periplasm, no gene assigned.

Biosynthesis of siderophore group nonribosomal peptides
- H2O + Isochorismate → 2,3-Dihydro-2,3-dihydroxybenzoate + Pyruvate in the cytosol. isochorismatase (EC 3.3.2.1), encoded by Escherichia_coli_FDAARGOS_170__.RAST.CDS.4001 or Escherichia_coli_FDAARGOS_170__.RAST.CDS.310.
- 2,3-Dihydro-2,3-dihydroxybenzoate + NAD+ ⇌ 2,3-Dihydroxybenzoate + H+ + NADH in the cytosol. 2,3-dihydro-2,3-dihydroxybenzoate dehydrogenase (EC 1.3.1.28), encoded by Escherichia_coli_FDAARGOS_170__.RAST.CDS.4000.

Nucleotide sugar metabolism
- dTTP + D-Glucose 1-phosphate + H+ → dTDP-glucose(2-) + Diphosphate in the cytosol. Glucose-1-Phosphate Thymidylyltransferase (EC 2.7.7.24), encoded by Escherichia_coli_FDAARGOS_170__.RAST.CDS.2307 or Escherichia_coli_FDAARGOS_170__.RAST.CDS.365.
- dTDP-glucose(2-) → dTDP-4-dehydro-6-deoxy-alpha-D-glucose(2-) + H2O in the cytosol. DTDPglucose 4, 6-Dehydratase (EC 4.2.1.46), encoded by Escherichia_coli_FDAARGOS_170__.RAST.CDS.366.

tRNA Charging
- L-Glutamyl-tRNA(Glu) + H+ + NADPH → L-Glutamate 1-semialdehyde + NADP+ + tRNA (Glu) in the cytosol. glutamyl-tRNA reductase (EC 1.2.1.70), encoded by Escherichia_coli_FDAARGOS_170__.RAST.CDS.3209.
- ATP + L-glutamate + tRNA (Glu) → AMP + L-Glutamyl-tRNA(Glu) + Diphosphate in the cytosol. Glutamyl-tRNA synthetase (EC 6.1.1.17), encoded by Escherichia_coli_FDAARGOS_170__.RAST.CDS.1887.

Miscellaneous
- CO2 + H2O ⇌ H+ + Bicarbonate in the cytosol. Carboxylic Acid Dissociation (EC 4.2.1.1), encoded by Escherichia_coli_FDAARGOS_170__.RAST.CDS.4485.

Drug metabolism
- ATP [cytosol] + H2O [cytosol] + potassium [periplasm] → ADP [cytosol] + H+ [periplasm] + potassium [cytosol] + phosphate [cytosol]. H+/K+ Gastric/Non-Gastric P-ATPase And ABC ATPase, periplasmatic (EC 3.6.3.10, 3.6.3.12), no gene assigned.
- 2 H+ [periplasm] + NADH [cytosol] + NADP+ [cytosol] → 2 H+ [cytosol] + NAD+ [cytosol] + NADPH [cytosol]. NAD(P) transhydrogenase, periplasmatic (EC 1.6.1.1), no gene assigned.

Squalene and cholesterol synthesis
- Isopentenyl diphosphate ⇌ Dimethylallyl diphosphate in the cytosol. Isopentenyl-Diphosphate D-Isomerase (EC 5.3.3.2), encoded by Escherichia_coli_FDAARGOS_170__.RAST.CDS.1448.

Oxidative phosphorylation
- H2O + Diphosphate → H+ + 2 phosphate in the cytosol. Inorganic Diphosphatase (EC 3.6.1.1), encoded by Escherichia_coli_FDAARGOS_170__.RAST.CDS.4870.

Lipoate metabolism
- ATP + Lipoate ⇌ lipoyl-AMP(1-) + Diphosphate in the cytosol. RE1944 (EC 2.3.1.65), encoded by Escherichia_coli_FDAARGOS_170__.RAST.CDS.4640 or Escherichia_coli_FDAARGOS_170__.RAST.CDS.4639.

Selenoamino acid metabolism
- ATP + H2O + Selenide → AMP + phosphate + Selenophosphate in the cytosol. Selenophosphate Synthase (EC 2.7.9.3), encoded by Escherichia_coli_FDAARGOS_170__.RAST.CDS.2673.

Naphthalene degradation
- Naphthyl-2-methyl-succinic acid + Succinyl-CoA ⇌ Naphthyl-2-methyl-succinyl-CoA + Succinate in the cytosol. Acetyl-CoA:acetoacetyl-CoA transferase, alpha subunit (EC 2.8.3.8) (EC 2.8.3.-), encoded by (Escherichia_coli_FDAARGOS_170__.RAST.CDS.2052 or Escherichia_coli_FDAARGOS_170__.RAST.CDS.2747 or Escherichia_coli_FDAARGOS_170__.RAST.CDS.5145) and (Escherichia_coli_FDAARGOS_170__.RAST.CDS.2053 or Escherichia_coli_FDAARGOS_170__.RAST.CDS.5145 or Escherichia_coli_FDAARGOS_170__.RAST.CDS.2747).